Glyoxylate Metabolism in Paenibacillus darwinianus Br
Subsystem of EMBL GEMs Paenibacillus darwinianus Br, a genome-scale metabolic model of Paenibacillus darwinianus Br. It holds 3 reactions and 3 genes.
The model file names no subsystems; reactions are grouped by the subsystem or pathway that their identifiers have in BiGG, VMH, KEGG or MetaCyc, so a group may be only a fragment of its pathway.

- ATP + (R)-Glycerate => 3-Phospho-D-glycerate + ADP + H+ in the cytosol. Glycerate kinase (EC 2.7.1.31), encoded by WP_036583269.1.
- Glyoxylate + H+ + NADH => Glycolate + NAD+ in the cytosol. Glycolate dehydrogenase (NAD) (EC 1.1.1.79), encoded by WP_036580224.1 or WP_036586259.1.
- Glyoxylate + H+ + NADPH => Glycolate + NADP+ in the cytosol. Glycolate dehydrogenase (NADP) (EC 1.1.1.79), encoded by WP_036586259.1.

Genes: WP_036583269.1, WP_036580224.1, WP_036586259.1